Coenzyme A biosynthesis in Aquabacterium lacunae

Class: Cofactor biosynthesis. Proteins placed by automatic annotation (unreviewed entries).

Sub-pathway: CoA from (R)-pantothenate
Step 1 of 5: pantothenate kinase (EC 2.7.1.33). Genes: coaX (EYS42_04670, A0A4Q9H1R0)
  (R)-pantothenate + ATP = (R)-4'-phosphopantothenate + ADP + H(+) [RHEA:16373]
Step 3 of 5: phosphopantothenoylcysteine decarboxylase (EC 4.1.1.36); phosphopantothenate--cysteine ligase (CTP) (EC 6.3.2.5). Genes: coaBC (EYS42_00345, A0A4Q9H1N8)
  N-[(R)-4-phosphopantothenoyl]-L-cysteine + H(+) = (R)-4'-phosphopantetheine + CO2 [RHEA:16793]
  (R)-4'-phosphopantothenate + L-cysteine + CTP = N-[(R)-4-phosphopantothenoyl]-L-cysteine + CMP + diphosphate + H(+) [RHEA:19397]
Step 4 of 5: pantetheine-phosphate adenylyltransferase (EC 2.7.7.3). Genes: coaD (EYS42_01430, A0A4Q9H238)
  (R)-4'-phosphopantetheine + ATP + H(+) = 3'-dephospho-CoA + diphosphate [RHEA:19801]
Step 5 of 5: dephospho-CoA kinase (EC 2.7.1.24). Genes: coaE (EYS42_07525, A0A4Q9H189)
  3'-dephospho-CoA + ATP = ADP + CoA + H(+) [RHEA:18245]
